Pathway: Alanine, aspartate and glutamate metabolism - Vibrio parahaemolyticus UCM-V493
KEGG pathway vph00250
Organism: Vibrio parahaemolyticus UCM-V493 (Prokaryotes > Bacteria > other Gammaproteobacteria > Vibrio)
Derived from the reference map by orthology, which does not show that the pathway is active here.
Class: Metabolism > Amino acid metabolism

GABA (gamma-Aminobutyrate) shunt (module M00027, partly present):
(1) L-Glutamate => 4-Aminobutanoate. Reaction R00261. No gene is listed for this step.
(2) 4-Aminobutanoate <=> Succinate semialdehyde. 4-Aminobutanoate + 2-Oxoglutarate <=> Succinate semialdehyde + L-Glutamate (R01648, EC 2.6.1.19). Catalysed by 4-aminobutyrate aminotransferase / (S)-3-amino-2-methylpropionate transaminase / 5-aminovalerate transaminase: VPUCM_1852.
(3) Succinate semialdehyde => Succinate. Succinate semialdehyde + NAD+ + H2O <=> Succinate + NADH + H+ (R00713, EC 1.2.1.16). Catalysed by succinate-semialdehyde dehydrogenase / glutarate-semialdehyde dehydrogenase: VPUCM_1853, VPUCM_2712. Alternatively: Succinate semialdehyde + NADP+ + H2O <=> Succinate + NADPH + H+ (R00714, EC 1.2.1.16, 1.2.1.79). Catalysed by succinate-semialdehyde dehydrogenase / glutarate-semialdehyde dehydrogenase: VPUCM_1853, VPUCM_2712.

Further reactions:
  L-Glutamate <=> Ammonia + 2-Oxoglutarate. L-Glutamate + NAD+ + H2O <=> 2-Oxoglutarate + Ammonia + NADH + H+ (R00243, EC 1.4.1.2). Catalysed by glutamate dehydrogenase: VPUCM_1680.
  L-Glutamate <=> Ammonia + 2-Oxoglutarate. L-Glutamate + NADP+ + H2O <=> 2-Oxoglutarate + Ammonia + NADPH + H+ (R00248, EC 1.4.1.13). Catalysed by glutamate synthase (NADPH) large chain: VPUCM_0474, VPUCM_0476; glutamate synthase (NADPH) small chain: VPUCM_0473, VPUCM_0475.
  L-Glutamine + 2-Oxoglutarate => L-Glutamate. 2 L-Glutamate + NADP+ <=> L-Glutamine + 2-Oxoglutarate + NADPH + H+ (R00114, EC 1.4.1.13). Catalysed by glutamate synthase (NADPH) large chain: VPUCM_0474, VPUCM_0476; glutamate synthase (NADPH) small chain: VPUCM_0473, VPUCM_0475.
  L-Glutamate => L-Glutamine. ATP + L-Glutamate + Ammonia <=> ADP + Orthophosphate + L-Glutamine (R00253, EC 6.3.1.2). Catalysed by glutamine synthetase: VPUCM_0115.
  L-Glutamine => Ammonia + L-Glutamate. L-Glutamine + H2O <=> L-Glutamate + Ammonia (R00256, EC 3.5.1.2, 6.3.5.5). Catalysed by glutaminase: VPUCM_2705; carbamoyl-phosphate synthase large subunit: VPUCM_0462; carbamoyl-phosphate synthase small subunit: VPUCM_0461.
  L-Glutamine => Carbamoyl phosphate. 2 ATP + L-Glutamine + HCO3- + H2O <=> 2 ADP + Orthophosphate + L-Glutamate + Carbamoyl phosphate (R00575, EC 6.3.5.5). Catalysed by carbamoyl-phosphate synthase large subunit: VPUCM_0462; carbamoyl-phosphate synthase small subunit: VPUCM_0461.
  L-Glutamine => D-Glucosamine 6-phosphate. L-Glutamine + D-Fructose 6-phosphate <=> L-Glutamate + D-Glucosamine 6-phosphate (R00768, EC 2.6.1.16). Catalysed by glutamine---fructose-6-phosphate transaminase (isomerizing): VPUCM_0379.
  L-Glutamine => 5-Phosphoribosylamine. 5-Phosphoribosylamine + Diphosphate + L-Glutamate <=> L-Glutamine + 5-Phospho-alpha-D-ribose 1-diphosphate + H2O (R01072, EC 2.4.2.14). Catalysed by amidophosphoribosyltransferase: VPUCM_2274.
  (S)-1-Pyrroline-5-carboxylate <=> L-Glutamate. (S)-1-Pyrroline-5-carboxylate + NAD+ + 2 H2O <=> L-Glutamate + NADH + H+ (R00707, EC 1.2.1.88). Catalysed by RHH-type transcriptional regulator, proline utilization regulon repressor / proline dehydrogenase / delta 1-pyrroline-5-carboxylate dehydrogenase: VPUCM_21531.
  (S)-1-Pyrroline-5-carboxylate <=> L-Glutamate. (S)-1-Pyrroline-5-carboxylate + NADP+ + 2 H2O <=> L-Glutamate + NADPH + H+ (R00708, EC 1.2.1.88). Catalysed by RHH-type transcriptional regulator, proline utilization regulon repressor / proline dehydrogenase / delta 1-pyrroline-5-carboxylate dehydrogenase: VPUCM_21531.
  L-Alanine <=> Pyruvate. L-Alanine + 2-Oxoglutarate <=> Pyruvate + L-Glutamate (R00258, EC 2.6.1.2). Catalysed by alanine-synthesizing transaminase: VPUCM_1028.
  Pyruvate => L-Alanine. L-Alanine + NAD+ + H2O <=> Pyruvate + Ammonia + NADH + H+ (R00396, EC 1.4.1.1). Catalysed by alanine dehydrogenase: VPUCM_1181.
  L-Alanine => Pyruvate. L-Alanine + Glyoxylate <=> Pyruvate + Glycine (R00369, EC 2.6.1.44). Catalysed by alanine-glyoxylate transaminase / serine-glyoxylate transaminase / serine-pyruvate transaminase: VPUCM_2817.
  L-Aspartate <=> Oxaloacetate. L-Aspartate + 2-Oxoglutarate <=> Oxaloacetate + L-Glutamate (R00355, EC 2.6.1.1). Catalysed by aspartate aminotransferase: VPUCM_20830.
  L-Aspartate => Oxaloacetate. L-Aspartate + H2O + Oxygen <=> Oxaloacetate + Ammonia + Hydrogen peroxide (R00357, EC 1.4.3.16). Catalysed by L-aspartate oxidase: VPUCM_2665.
  L-Asparagine => L-Aspartate. L-Asparagine + H2O <=> L-Aspartate + Ammonia (R00485, EC 3.5.1.1). Catalysed by L-asparaginase: VPUCM_20358, VPUCM_2241; L-asparaginase / beta-aspartyl-peptidase: VPUCM_2882.
  L-Aspartate => Fumarate. L-Aspartate <=> Fumarate + Ammonia (R00490, EC 4.3.1.1). Catalysed by aspartate ammonia-lyase: VPUCM_2961.
  L-Aspartate <=> L-Asparagine. ATP + L-Aspartate + L-Glutamine + H2O <=> AMP + Diphosphate + L-Asparagine + L-Glutamate (R00578, EC 6.3.5.4). Catalysed by asparagine synthase (glutamine-hydrolysing): VPUCM_2397.
  L-Aspartate => N6-(1,2-Dicarboxyethyl)-AMP. GTP + IMP + L-Aspartate <=> GDP + Orthophosphate + N6-(1,2-Dicarboxyethyl)-AMP (R01135, EC 6.3.4.4). Catalysed by adenylosuccinate synthase: VPUCM_20359, VPUCM_2908.
  N6-(1,2-Dicarboxyethyl)-AMP => Fumarate. N6-(1,2-Dicarboxyethyl)-AMP <=> Fumarate + AMP (R01083, EC 4.3.2.2). Catalysed by adenylosuccinate lyase: VPUCM_1205.
  L-Aspartate => N-Carbamoyl-L-aspartate. Carbamoyl phosphate + L-Aspartate <=> Orthophosphate + N-Carbamoyl-L-aspartate (R01397, EC 2.1.3.2). Catalysed by aspartate carbamoyltransferase catalytic subunit: VPUCM_2753; aspartate carbamoyltransferase regulatory subunit: VPUCM_2754.
  L-Aspartate => N-(L-Arginino)succinate. ATP + L-Citrulline + L-Aspartate <=> AMP + Diphosphate + N-(L-Arginino)succinate (R01954, EC 6.3.4.5). Catalysed by argininosuccinate synthase: VPUCM_2859.
  N-(L-Arginino)succinate => Fumarate. N-(L-Arginino)succinate <=> Fumarate + L-Arginine (R01086, EC 4.3.2.1). Catalysed by argininosuccinate lyase / amino-acid N-acetyltransferase: VPUCM_2858.
